A KEGG organism pathway
Organism: Empedobacter brevis (Prokaryotes > Bacteria > Bacteroidota > Empedobacter)
The steps and any description are KEGG's general ones. This genome's genes are matched to them by orthology.

Reactions
- L-Aspartate => 4-Phospho-L-aspartate. ATP + L-Aspartate <=> ADP + 4-Phospho-L-aspartate (R00480, EC 2.7.2.4). Catalysed by aspartate kinase: F0358_03605; bifunctional aspartokinase / homoserine dehydrogenase 1: thrA (F0358_04985).
- Sulfate => Adenylyl sulfate. ATP + Sulfate <=> Diphosphate + Adenylyl sulfate (R00529, EC 2.7.7.4). Catalysed by sulfate adenylyltransferase subunit 1: F0358_16815; sulfate adenylyltransferase subunit 2: F0358_16820.
- Pyruvate + L-Aspartate 4-semialdehyde => (2S,4S)-4-Hydroxy-2,3,4,5-tetrahydrodipicolinate. L-Aspartate 4-semialdehyde + Pyruvate <=> (2S,4S)-4-Hydroxy-2,3,4,5-tetrahydrodipicolinate + H2O (R10147, EC 4.3.3.7). Catalysed by 4-hydroxy-tetrahydrodipicolinate synthase: F0358_12660, F0358_15865.
- (2S,4S)-4-Hydroxy-2,3,4,5-tetrahydrodipicolinate => 2,3,4,5-Tetrahydrodipicolinate. 2,3,4,5-Tetrahydrodipicolinate + NAD+ + H2O <=> (2S,4S)-4-Hydroxy-2,3,4,5-tetrahydrodipicolinate + NADH + H+ (R04198, EC 1.17.1.8). Catalysed by 4-hydroxy-tetrahydrodipicolinate reductase: F0358_10130, dapB (F0358_12240).
- (2S,4S)-4-Hydroxy-2,3,4,5-tetrahydrodipicolinate => 2,3,4,5-Tetrahydrodipicolinate. 2,3,4,5-Tetrahydrodipicolinate + NADP+ + H2O <=> (2S,4S)-4-Hydroxy-2,3,4,5-tetrahydrodipicolinate + NADPH + H+ (R04199, EC 1.17.1.8). Catalysed by 4-hydroxy-tetrahydrodipicolinate reductase: F0358_10130, dapB.

Other genes on the map
- F0358_04665: aspartate-semialdehyde dehydrogenase [K00133; EC 1.2.1.11]

Name of this pathway: Monobactam biosynthesis - Empedobacter brevis
KEGG pathway ebv00261
Class: Metabolism > Biosynthesis of other secondary metabolites
